A KEGG organism pathway
Organism: Aureliella helgolandensis (Prokaryotes > Bacteria > Planctomycetota > Aureliella)
Genes are placed on KEGG's reference pathway by orthology. The organism may not use every step.

Interactions and regulation (reference wiring, genes placed by orthology)
  Orthophosphate is linked to phoR_1/phoR_2 (relation type not given).
  rstB activates yycF_1 by phosphorylation.
  csrA_2 group (csrA_2, csrA_1, csrA_3, Q31a_50970 [csrA], Q31a_00320 [csrA], Q31a_11630 [csrA], Q31a_17590 [csrA], Q31a_18560 [csrA], Q31a_19880 [csrA], Q31a_27390 [csrA], Q31a_40820 [csrA], Q31a_40270 [csrA], Q31a_40430 [csrA], Q31a_52850 [csrA], Q31a_65130 [csrA]) induces expression of barA_3.
  Copper is linked to cusS (relation type not given).
  cusS activates cusR by phosphorylation.
  cusR induces expression of cusB_1/cusB_2/cusB_3 and cusA_1/cusA_2/cusA_3.
  glnD activates glnK/glnB_3.
  Zinc cation/Lead is linked to zraS_3/kinE (relation type not given).
  zraS_3/kinE activates zraR_1/zraR_2/zraR_5 by phosphorylation.
  ntrC_2 induces expression of glnA/glnII.
  The complex of cheA + ctpH + cheW activates cheY and cheB/arcB_1/luxQ_2 by phosphorylation.
  cheB/arcB_1/luxQ_2 inhibits ctpH by demethylation.
  cheR2/arcB_1/luxQ_2 activates ctpH by methylation.
  Oxygen is linked to fixL_2/fixL_3 (relation type not given).
  fixL_2/fixL_3 activates tmoT_3 by phosphorylation.
  regB activates regA by phosphorylation.
  regA induces expression of gdhB_2, Q31a_00670 [ccoNO], ccoP2, cydA and cydB.
  Q31a_62220 [flgM] inhibits fliA_1 group (fliA_1, sigD, fliA_2, fliA_3).

Genes
  phoR_1 (Q31a_57710): Alkaline phosphatase synthesis sensor protein PhoR [K07636; EC 2.7.13.3]
  phoR_2 (Q31a_65260): Alkaline phosphatase synthesis sensor protein PhoR [K07636; EC 2.7.13.3]
  phoA_2 (Q31a_57850): Alkaline phosphatase H precursor [K01077; EC 3.1.3.1]
  phoD_1 (Q31a_20610): Alkaline phosphatase D precursor [K01113; EC 3.1.3.1]
  Q31a_17700: PhoD-like phosphatase [K01113; EC 3.1.3.1]
  phoD_2 (Q31a_31840): Alkaline phosphatase D precursor [K01113; EC 3.1.3.1]
  phoD_3 (Q31a_38630): Alkaline phosphatase D precursor [K01113; EC 3.1.3.1]
  phoD_4 (Q31a_39150): Alkaline phosphatase D precursor [K01113; EC 3.1.3.1]
  pstS_1 (Q31a_26010): Phosphate-binding protein PstS precursor [K02040]
  pstS1 (Q31a_25470): Phosphate-binding protein PstS 1 precursor [K02040]
  pstS_2 (Q31a_32260): Phosphate-binding protein PstS precursor [K02040]
  rstB (Q31a_37160): Sensor protein RstB [K07639; EC 2.7.13.3]
  yycF_1 (Q31a_37170): Transcriptional regulatory protein YycF [K07661]
  hhoA_2 (Q31a_50440): Putative serine protease HhoA precursor [K04771; EC 3.4.21.107]
  degP_2 (Q31a_50450): Periplasmic serine endoprotease DegP precursor [K04771; EC 3.4.21.107]
  mucD_8 (Q31a_50460): putative periplasmic serine endoprotease DegP-like precursor [K04771; EC 3.4.21.107]
  mucD_1 (Q31a_00270): putative periplasmic serine endoprotease DegP-like precursor [K04771; EC 3.4.21.107]
  mucD_2 (Q31a_01040): putative periplasmic serine endoprotease DegP-like precursor [K04771; EC 3.4.21.107]
  htrA_1 (Q31a_05110): Putative serine protease HtrA [K04771; EC 3.4.21.107]
  mucD_3 (Q31a_17650): putative periplasmic serine endoprotease DegP-like precursor [K04771; EC 3.4.21.107]
  degP_1 (Q31a_19550): Periplasmic serine endoprotease DegP precursor [K04771; EC 3.4.21.107]
  mucD_4 (Q31a_21110): putative periplasmic serine endoprotease DegP-like precursor [K04771; EC 3.4.21.107]
  htrA_3 (Q31a_24200): Putative serine protease HtrA [K04771; EC 3.4.21.107]
  hhoA_1 (Q31a_29390): Putative serine protease HhoA precursor [K04771; EC 3.4.21.107]
  mucD_5 (Q31a_38750): putative periplasmic serine endoprotease DegP-like precursor [K04771; EC 3.4.21.107]
  mucD_6 (Q31a_39460): putative periplasmic serine endoprotease DegP-like precursor [K04771; EC 3.4.21.107]
  mucD_9 (Q31a_57810): putative periplasmic serine endoprotease DegP-like precursor [K04771; EC 3.4.21.107]
  htrA_5 (Q31a_56450): Putative serine protease HtrA [K04771; EC 3.4.21.107]
  cusS (Q31a_48650): Sensor kinase CusS [K07644; EC 2.7.13.3]
  cusR (Q31a_48660): Transcriptional regulatory protein CusR [K07665]
  cusB_1 (Q31a_16460): Cation efflux system protein CusB precursor [K07798]
  cusB_2 (Q31a_43490): Cation efflux system protein CusB precursor [K07798]
  cusB_3 (Q31a_43900): Cation efflux system protein CusB precursor [K07798]
  cusA_1 (Q31a_16450): Cation efflux system protein CusA [K07787]
  cusA_2 (Q31a_43470): Cation efflux system protein CusA [K07787]
  cusA_3 (Q31a_43890): Cation efflux system protein CusA [K07787]
  fliC (Q31a_19870): B-type flagellin [K02406]
  fliA_1 (Q31a_18610): RNA polymerase sigma factor FliA [K02405]
  sigD (Q31a_38910): RNA polymerase sigma-D factor [K02405]
  fliA_2 (Q31a_52900): RNA polymerase sigma factor FliA [K02405]
  fliA_3 (Q31a_55050): RNA polymerase sigma factor FliA [K02405]
  pomA (Q31a_61310): Chemotaxis protein PomA [K02556]
  Q31a_38220: Tripartite tricarboxylate transporter TctA family protein [K07793]
  Q31a_38230: Tripartite tricarboxylate transporter family receptor [K07795]
  ctaA (Q31a_63340): Heme A synthase [K02259; EC 1.17.99.9]
  dnaA_1 (Q31a_00010): Chromosomal replication initiator protein DnaA [K02313]
  dnaA_2 (Q31a_37190): Chromosomal replication initiator protein DnaA [K02313]
  phoP_2 (Q31a_60030): Alkaline phosphatase synthesis transcriptional regulatory protein PhoP [K11329]
  kinD_1 (Q31a_15280): Sporulation kinase D [K07698; EC 2.7.13.3]
  Q31a_56310: ATP:dephospho-CoA triphosphoribosyl transferase [K05966; EC 2.4.2.52]
  Q31a_34050: NAD-dependent malic enzyme [K00027; EC 1.1.1.38]
  algD (Q31a_57060): GDP-mannose 6-dehydrogenase [K00066; EC 1.1.1.132]
  ybhF_5 (Q31a_34180): putative ABC transporter ATP-binding protein YbhF [K09697; EC 7.2.2.4]
  ybhF_4 (Q31a_33340): putative ABC transporter ATP-binding protein YbhF [K09697; EC 7.2.2.4]
  Q31a_34190: ABC-2 family transporter protein [K09696]
  Q31a_33330: ABC-2 family transporter protein [K09696]
  barA_3 (Q31a_27970): Signal transduction histidine-protein kinase BarA [K07678; EC 2.7.13.3]
  Q31a_50970: hypothetical protein [K03563]
  Q31a_00320: hypothetical protein [K03563]
  Q31a_11630: carbon storage regulator [K03563]
  Q31a_17590: hypothetical protein [K03563]
  Q31a_18560: carbon storage regulator [K03563]
  Q31a_19880: hypothetical protein [K03563]
  csrA_2 (Q31a_25150): Carbon storage regulator [K03563]
  csrA_1 (Q31a_22700): Carbon storage regulator [K03563]
  csrA_3 (Q31a_27320): Carbon storage regulator [K03563]
  Q31a_27390: hypothetical protein [K03563]
  Q31a_40820: hypothetical protein [K03563]
  Q31a_40270: hypothetical protein [K03563]
  Q31a_40430: hypothetical protein [K03563]
  Q31a_52850: carbon storage regulator [K03563]
  Q31a_65130: hypothetical protein [K03563]
  des (Q31a_33500): Fatty acid desaturase [K10255; EC 1.14.19.23, 1.14.19.45]
  Q31a_11300: Flp/Fap pilin component [K02651]
  Q31a_59450: Flp/Fap pilin component [K02651]
  Q31a_11270: hypothetical protein [K02279]
  xpsD (Q31a_11260): Type II secretion system protein D precursor [K02280]
  soj_2 (Q31a_16020): Sporulation initiation inhibitor protein Soj [K02282]
  minD (Q31a_11250): Septum site-determining protein MinD [K02282]
  Q31a_06060: Putative conjugal transfer protein [K02283; EC 7.4.2.8]
  Q31a_06140: Putative conjugal transfer protein [K02283; EC 7.4.2.8]
  Q31a_04220: Putative conjugal transfer protein [K02283; EC 7.4.2.8]
  Q31a_16010: Putative conjugal transfer protein [K02283; EC 7.4.2.8]
  Q31a_06050: Bacterial type II secretion system protein F domain protein [K12510]
  Q31a_04210: Bacterial type II secretion system protein F domain protein [K12510]
  Q31a_16000: Bacterial type II secretion system protein F domain protein [K12510]
  Q31a_06170: Bacterial type II secretion system protein F domain protein [K12511]
  Q31a_04200: Bacterial type II secretion system protein F domain protein [K12511]
  Q31a_15990: Bacterial type II secretion system protein F domain protein [K12511]
  glnD (Q31a_62310): Bifunctional uridylyltransferase/uridylyl-removing enzyme [K00990; EC 2.7.7.59]
  glnK (Q31a_18020): Nitrogen regulatory protein P-II 2 [K04751]
  glnB_3 (Q31a_62300): Nitrogen regulatory protein P-II [K04751]
  ntrC_2 (Q31a_46380): Nitrogen assimilation regulatory protein [K07712]
  glnA (Q31a_33100): Glutamine synthetase [K01915; EC 6.3.1.2]
  glnII (Q31a_60240): Glutamine synthetase 2 [K01915; EC 6.3.1.2]
  zraS_3 (Q31a_29660): Sensor protein ZraS [K07709; EC 2.7.13.3]
  kinE (Q31a_64610): Sporulation kinase E [K07709; EC 2.7.13.3]
  zraR_1 (Q31a_19520): Transcriptional regulatory protein ZraR [K07713]
  zraR_2 (Q31a_29670): Transcriptional regulatory protein ZraR [K07713]
  zraR_5 (Q31a_44800): Transcriptional regulatory protein ZraR [K07713]
  ntrC_1 (Q31a_28220): Nitrogen assimilation regulatory protein [K07714]
  zraR_4 (Q31a_36740): Transcriptional regulatory protein ZraR [K07714]
  rpoN (Q31a_53770): RNA polymerase sigma-54 factor [K03092]
  cheR2 (Q31a_23130): Chemotaxis protein methyltransferase Cher2 [K00575; EC 2.1.1.80]
  arcB_1 (Q31a_48750): Aerobic respiration control sensor protein ArcB [K13924; EC 2.1.1.80, 3.1.1.61]
  luxQ_2 (Q31a_48760): Autoinducer 2 sensor kinase/phosphatase LuxQ [K13924; EC 2.1.1.80, 3.1.1.61]
  ctpH (Q31a_23170): Methyl-accepting chemotaxis protein CtpH [K03406]
  cheW (Q31a_23110): Chemotaxis protein CheW [K03408]
  cheA (Q31a_23100): Chemotaxis protein CheA [K03407; EC 2.7.13.3]
  cheY (Q31a_23090): Chemotaxis protein CheY [K03413]
  cheB (Q31a_23120): Chemotaxis response regulator protein-glutamate methylesterase [K03412; EC 3.1.1.61, 3.5.1.44]
  phoP_1 (Q31a_34910): Alkaline phosphatase synthesis transcriptional regulatory protein PhoP [K02658]
  Q31a_21300: Blue-light-activated protein [K13587; EC 2.7.13.3]
  fixL_2 (Q31a_48410): Sensor protein FixL [K14986; EC 2.7.13.3]
  fixL_3 (Q31a_48430): Sensor protein FixL [K14986; EC 2.7.13.3]
  tmoT_3 (Q31a_36770): Response regulator protein TmoT [K14987]
  crp (Q31a_01790): cAMP receptor protein [K10914]
  ntcA (Q31a_25630): Global nitrogen regulator [K10914]
  regB (Q31a_52490): Sensor histidine kinase RegB [K15011; EC 2.7.13.3]
  regA (Q31a_52500): Photosynthetic apparatus regulatory protein RegA [K15012]
  gdhB_2 (Q31a_63470): Quinoprotein glucose dehydrogenase B precursor [K08738]
  Q31a_00670: hypothetical protein [K15862; EC 7.1.1.9]
  ccoP2 (Q31a_00650): Cbb3-type cytochrome c oxidase subunit CcoP2 [K00406]
  cydA (Q31a_40660): Cytochrome bd-I ubiquinol oxidase subunit 1 [K00425; EC 7.1.1.7]
  cydB (Q31a_40650): Cytochrome bd-I ubiquinol oxidase subunit 2 [K00426; EC 7.1.1.7]
  Q31a_33670: hypothetical protein [K19620]
  Q31a_52540: Polysaccharide biosynthesis/export protein [K01991]
  Q31a_16250: SLBB domain protein [K01991]
  Q31a_54430: SLBB domain protein [K01991]
  yfkJ (Q31a_53880): Low molecular weight protein-tyrosine-phosphatase YfkJ [K25307; EC 3.1.3.48]
  wbpI_2 (Q31a_52090): UDP-2,3-diacetamido-2,3-dideoxy-D-glucuronate 2-epimerase [K01791; EC 5.1.3.14]
  wecB (Q31a_44940): UDP-N-acetylglucosamine 2-epimerase [K01791; EC 5.1.3.14]
  egl (Q31a_15560): Endoglucanase precursor [K01179; EC 3.2.1.4]
  Q31a_20890: Endoglucanase C307 precursor [K01179; EC 3.2.1.4]
  celD (Q31a_35490): Endoglucanase D precursor [K01179; EC 3.2.1.4]
  Q31a_62220: Anti-sigma-28 factor, FlgM [K02398]

Name of this pathway: Two-component system - Aureliella helgolandensis
KEGG pathway ahel02020
Class: Environmental Information Processing > Signal transduction
